Purine nucleoside salvage in Saccharomonospora glauca K62

Class: Purine metabolism. Proteins placed by automatic annotation (unreviewed entries).

Member: purine-nucleoside phosphorylase (EC 2.4.2.1). Genes: SacglDRAFT_00631 (I1CY03)
  a purine 2'-deoxy-D-ribonucleoside + phosphate = a purine nucleobase + 2-deoxy-alpha-D-ribose 1-phosphate [RHEA:36431]
